Biosynthesis of various plant secondary metabolites - Staphylothermus hellenicus
KEGG pathway shc00999
Organism: Staphylothermus hellenicus (Prokaryotes > Archaea > Thermoproteota > Staphylothermus)
Genes are placed on KEGG's reference pathway by orthology. The organism may not use every step.
Class: Metabolism > Biosynthesis of other secondary metabolites

## Reactions
- L-Methionine => S-Adenosyl-L-methionine. Orthophosphate + Diphosphate + S-Adenosyl-L-methionine <=> ATP + L-Methionine + H2O (R00177, EC 2.5.1.6). Catalysed by S-adenosylmethionine synthetase: Shell_1152.
- cis-beta-D-Glucosyl-2-hydroxycinnamate => cis-2-Hydroxycinnamate. cis-beta-D-Glucosyl-2-hydroxycinnamate + H2O <=> cis-2-Hydroxycinnamate + D-Glucose (R04998, EC 3.2.1.21). Catalysed by beta-glucosidase: Shell_1057.
